L-histidine biosynthesis in Sphingosinicella soli

Class: Amino-acid biosynthesis. Proteins placed by automatic annotation (unreviewed entries).

Sub-pathway: L-histidine from 5-phospho-alpha-D-ribose 1-diphosphate
Step 1 of 9: ATP phosphoribosyltransferase (EC 2.4.2.17). Genes: hisG (GGQ98_003532, A0A7W7F7P1)
  1-(5-phospho-beta-D-ribosyl)-ATP + diphosphate = 5-phospho-alpha-D-ribose 1-diphosphate + ATP [RHEA:18473]
Step 2 of 9: phosphoribosyl-ATP diphosphatase (EC 3.6.1.31). Genes: hisE (GGQ98_000865, A0A7W7AZJ3)
  1-(5-phospho-beta-D-ribosyl)-ATP + H2O = 1-(5-phospho-beta-D-ribosyl)-5'-AMP + diphosphate + H(+) [RHEA:22828]
Step 3 of 9: phosphoribosyl-AMP cyclohydrolase (EC 3.5.4.19); phosphoribosyl-ATP diphosphatase (EC 3.6.1.31). Genes: GGQ98_000773 (A0A7W7AZE1)
  1-(5-phospho-beta-D-ribosyl)-5'-AMP + H2O = 1-(5-phospho-beta-D-ribosyl)-5-[(5-phospho-beta-D-ribosylamino)methylideneamino]imidazole-4-carboxamide [RHEA:20049]
  1-(5-phospho-beta-D-ribosyl)-ATP + H2O = 1-(5-phospho-beta-D-ribosyl)-5'-AMP + diphosphate + H(+) [RHEA:22828]
Step 4 of 9: 1-(5-phosphoribosyl)-5-[(5-phosphoribosylamino)methylideneamino]imidazole-4-carboxamide isomerase (EC 5.3.1.16). Genes: hisA (GGQ98_000863, A0A7W7AZJ2)
  1-(5-phospho-beta-D-ribosyl)-5-[(5-phospho-beta-D-ribosylamino)methylideneamino]imidazole-4-carboxamide = 5-[(5-phospho-1-deoxy-D-ribulos-1-ylimino)methylamino]-1-(5-phospho-beta-D-ribosyl)imidazole-4-carboxamide [RHEA:15469]
Step 5 of 9: imidazole glycerol-phosphate synthase (EC 4.3.2.10). Genes: hisF (GGQ98_000864, A0A7W7AZL8)
  5-[(5-phospho-1-deoxy-D-ribulos-1-ylimino)methylamino]-1-(5-phospho-beta-D-ribosyl)imidazole-4-carboxamide + L-glutamine = D-erythro-1-(imidazol-4-yl)glycerol 3-phosphate + 5-amino-1-(5-phospho-beta-D-ribosyl)imidazole-4-carboxamide + L-glutamate + H(+) [RHEA:24793]
Step 5 of 9: imidazole glycerol-phosphate synthase (EC 4.3.2.10); glutaminase (EC 3.5.1.2). Genes: hisH (GGQ98_000862, A0A7W7AZI4)
  5-[(5-phospho-1-deoxy-D-ribulos-1-ylimino)methylamino]-1-(5-phospho-beta-D-ribosyl)imidazole-4-carboxamide + L-glutamine = D-erythro-1-(imidazol-4-yl)glycerol 3-phosphate + 5-amino-1-(5-phospho-beta-D-ribosyl)imidazole-4-carboxamide + L-glutamate + H(+) [RHEA:24793]
  L-glutamine + H2O = L-glutamate + NH4(+) [RHEA:15889]
Step 6 of 9: imidazoleglycerol-phosphate dehydratase (EC 4.2.1.19). Genes: hisB (GGQ98_000861, A0A7W7AZI5)
  D-erythro-1-(imidazol-4-yl)glycerol 3-phosphate = 3-(imidazol-4-yl)-2-oxopropyl phosphate + H2O [RHEA:11040]
Step 7 of 9: histidinol-phosphate transaminase (EC 2.6.1.9). Genes: hisC (GGQ98_003506, A0A7W7B4L9)
  L-histidinol phosphate + 2-oxoglutarate = 3-(imidazol-4-yl)-2-oxopropyl phosphate + L-glutamate [RHEA:23744]
Step 9 of 9: histidinol dehydrogenase (EC 1.1.1.23). Genes: hisD (GGQ98_003533, A0A7W7F7W3)
  L-histidinol + 2 NAD(+) + H2O = L-histidine + 2 NADH + 3 H(+) [RHEA:20641]
